# Amino sugar and nucleotide sugar metabolism - Bacillus pumilus SAFR-032
KEGG pathway bpu00520
Organism: Bacillus pumilus SAFR-032 (Prokaryotes > Bacteria > Bacilli > Bacillus)
Projected from a reference pathway through KEGG orthologs, so not all of it need apply to this organism.
Class: Metabolism > Glycan biosynthesis and metabolism

UDP-MurNAc biosynthesis, Fru-6P => UDP-MurNAc (module M00995, complete in this genome):
1) D-Fructose 6-phosphate => D-Glucosamine 6-phosphate. L-Glutamine + D-Fructose 6-phosphate <=> L-Glutamate + D-Glucosamine 6-phosphate (R00768, EC 2.6.1.16). Catalysed by glutamine---fructose-6-phosphate transaminase (isomerizing): BPUM_0165.
2) D-Glucosamine 6-phosphate <=> alpha-D-Glucosamine 1-phosphate. alpha-D-Glucosamine 1-phosphate <=> D-Glucosamine 6-phosphate (R02060, EC 5.4.2.10). Catalysed by phosphoglucosamine mutase: BPUM_0164.
3) alpha-D-Glucosamine 1-phosphate => N-Acetyl-alpha-D-glucosamine 1-phosphate. Acetyl-CoA + alpha-D-Glucosamine 1-phosphate <=> CoA + N-Acetyl-alpha-D-glucosamine 1-phosphate (R05332, EC 2.3.1.157). Catalysed by bifunctional UDP-N-acetylglucosamine pyrophosphorylase / glucosamine-1-phosphate N-acetyltransferase: glmU (BPUM_0034).
4) N-Acetyl-alpha-D-glucosamine 1-phosphate => UDP-N-acetyl-alpha-D-glucosamine. UTP + N-Acetyl-alpha-D-glucosamine 1-phosphate <=> Diphosphate + UDP-N-acetyl-alpha-D-glucosamine (R00416, EC 2.7.7.23). Catalysed by bifunctional UDP-N-acetylglucosamine pyrophosphorylase / glucosamine-1-phosphate N-acetyltransferase: glmU.
5) UDP-N-acetyl-alpha-D-glucosamine => UDP-N-acetyl-3-(1-carboxyvinyl)-D-glucosamine. Phosphoenolpyruvate + UDP-N-acetyl-alpha-D-glucosamine <=> UDP-N-acetyl-3-(1-carboxyvinyl)-D-glucosamine + Orthophosphate (R00660, EC 2.5.1.7). Catalysed by UDP-N-acetylglucosamine 1-carboxyvinyltransferase: BPUM_3321, BPUM_3354.
6) UDP-N-acetyl-3-(1-carboxyvinyl)-D-glucosamine => UDP-N-acetylmuramate. UDP-N-acetylmuramate + NAD+ <=> UDP-N-acetyl-3-(1-carboxyvinyl)-D-glucosamine + NADH + H+ (R03191, EC 1.3.1.98). Catalysed by UDP-N-acetylmuramate dehydrogenase: BPUM_1416. Alternatively: UDP-N-acetylmuramate + NADP+ <=> UDP-N-acetyl-3-(1-carboxyvinyl)-D-glucosamine + NADPH + H+ (R03192, EC 1.3.1.98). Catalysed by UDP-N-acetylmuramate dehydrogenase: BPUM_1416.

UDP-Glc biosynthesis, Glc => UDP-Glc (module M00549, complete in this genome):
1) alpha-D-Glucose => alpha-D-Glucose 6-phosphate. ATP + alpha-D-Glucose <=> ADP + alpha-D-Glucose 6-phosphate (R01786, EC 2.7.1.2). Catalysed by glucokinase: BPUM_2215.
2) alpha-D-Glucose 6-phosphate <=> D-Glucose 1-phosphate. D-Glucose 1-phosphate <=> alpha-D-Glucose 6-phosphate (R00959, EC 5.4.2.2). Catalysed by phosphoglucomutase: BPUM_0885.
3) D-Glucose 1-phosphate <=> UDP-glucose. UTP + D-Glucose 1-phosphate <=> Diphosphate + UDP-glucose (R00289, EC 2.7.7.9). Catalysed by UTP--glucose-1-phosphate uridylyltransferase: BPUM_3219.

UDP-Gal biosynthesis, Gal => UDP-Gal (module M00554, complete in this genome):
1) alpha-D-Galactose => alpha-D-Galactose 1-phosphate. ATP + alpha-D-Galactose <=> ADP + alpha-D-Galactose 1-phosphate (R01092, EC 2.7.1.6). Catalysed by galactokinase: BPUM_3468.
2) alpha-D-Galactose 1-phosphate <=> UDP-alpha-D-galactose. UDP-glucose + alpha-D-Galactose 1-phosphate <=> D-Glucose 1-phosphate + UDP-alpha-D-galactose (R00955, EC 2.7.7.12). Catalysed by UDPglucose--hexose-1-phosphate uridylyltransferase: BPUM_3466.

Further reactions:
UDP-glucose => UDP-glucuronate. UDP-glucose + H2O + 2 NAD+ <=> UDP-glucuronate + 2 NADH + 2 H+ (R00286, EC 1.1.1.22). Catalysed by UDPglucose 6-dehydrogenase: BPUM_3208, BPUM_3276.
D-Fructose 6-phosphate <=> D-Mannose 6-phosphate. D-Mannose 6-phosphate <=> D-Fructose 6-phosphate (R00772, EC 5.3.1.8). Catalysed by mannose-6-phosphate isomerase: BPUM_3235.
UDP-glucose <=> UDP-alpha-D-galactose (R00291, EC 5.1.3.2). Catalysed by UDP-glucose 4-epimerase: BPUM_3207, BPUM_3467.
D-Glucosamine 6-phosphate => D-Fructose 6-phosphate. D-Glucosamine 6-phosphate + H2O <=> D-Fructose 6-phosphate + Ammonia (R00765, EC 3.5.99.6). Catalysed by glucosamine-6-phosphate deaminase: BPUM_3139.
UDP-N-acetyl-alpha-D-glucosamine <=> UDP-N-acetyl-D-mannosamine (R00420, EC 5.1.3.14). Catalysed by UDP-N-acetylglucosamine 2-epimerase (non-hydrolysing): BPUM_3218.
N-Acetyl-D-glucosamine 6-phosphate => D-Glucosamine 6-phosphate. N-Acetyl-D-glucosamine 6-phosphate + H2O <=> D-Glucosamine 6-phosphate + Acetate (R02059, EC 3.5.1.25). Catalysed by N-acetylglucosamine-6-phosphate deacetylase: BPUM_3138.
N-Acetyl-D-glucosamine => N-Acetyl-D-glucosamine 6-phosphate. Protein N(pi)-phospho-L-histidine + N-Acetyl-D-glucosamine <=> Protein histidine + N-Acetyl-D-glucosamine 6-phosphate (R05199, EC 2.7.1.193). Catalysed by sugar PTS system EIIA component: BPUM_1956; N-acetylglucosamine PTS system EIICBA or EIICB component: BPUM_0720.
Chitobiose => N-Acetyl-D-glucosamine. Chitobiose + H2O <=> 2 N-Acetyl-D-glucosamine (R00022, EC 3.2.1.52). Catalysed by beta-N-acetylhexosaminidase: BPUM_0154.
N-Acetylmuramic acid 6-phosphate <=> N-Acetyl-D-glucosamine 6-phosphate. (R)-Lactate + N-Acetyl-D-glucosamine 6-phosphate <=> N-Acetylmuramic acid 6-phosphate + H2O (R08555, EC 4.2.1.126). Catalysed by N-acetylmuramic acid 6-phosphate etherase: murQ (BPUM_0158).
N-Acetylmuramate => N-Acetylmuramic acid 6-phosphate. N-Acetylmuramate + Protein N(pi)-phospho-L-histidine <=> N-Acetylmuramic acid 6-phosphate + Protein histidine (R08559, EC 2.7.1.192). Catalysed by sugar PTS system EIIA component: BPUM_1956.
alpha-D-Glucose 6-phosphate <=> beta-D-Fructose 6-phosphate (R02740, EC 5.3.1.9). Catalysed by glucose-6-phosphate isomerase: BPUM_2802.
alpha-D-Glucose 6-phosphate <=> D-Fructose 6-phosphate (R13199, EC 5.3.1.9). Catalysed by glucose-6-phosphate isomerase: BPUM_2802.
D-Glucose 1-phosphate <=> CDP-glucose. CTP + D-Glucose 1-phosphate <=> Diphosphate + CDP-glucose (R00956, EC 2.7.7.33). Catalysed by glucose-1-phosphate cytidylyltransferase: BPUM_0676.
D-Glucose 1-phosphate => dTDP-glucose. dTTP + D-Glucose 1-phosphate <=> Diphosphate + dTDP-glucose (R02328, EC 2.7.7.24). Catalysed by glucose-1-phosphate thymidylyltransferase: BPUM_3227, BPUM_3429.
1,4-beta-D-Xylan => D-Xylose. D-Xylose + 1,4-beta-D-Xylan <=> 1,4-beta-D-Xylan + H2O (R01433, EC 3.2.1.37). Catalysed by xylan 1,4-beta-xylosidase: BPUM_1831.
Arabinan => L-Arabinose. Arabinan + H2O <=> Arabinan + L-Arabinose (R01762, EC 3.2.1.55). Catalysed by alpha-L-arabinofuranosidase: BPUM_2508; arabinoxylan arabinofuranohydrolase: BPUM_1748.
D-Fructose => D-Fructose 6-phosphate. ATP + D-Fructose <=> ADP + D-Fructose 6-phosphate (R00760, EC 2.7.1.4). Catalysed by fructokinase: BPUM_0215, BPUM_3005.
D-Glucose => alpha-D-Glucose 6-phosphate. Protein N(pi)-phospho-L-histidine + D-Glucose <=> Protein histidine + alpha-D-Glucose 6-phosphate (R02738, EC 2.7.1.199). Catalysed by sugar PTS system EIIA component: BPUM_1956; glucose PTS system EIICBA or EIICB component: BPUM_1279.

Modules complete in this genome:
UDP-Glc biosynthesis, Glc => UDP-Glc (M00549)
UDP-Gal biosynthesis, Gal => UDP-Gal (M00554)
UDP-GlcNAc biosynthesis, prokaryotes, Fru-6P => UDP-GlcNAc (M00909)
UDP-MurNAc biosynthesis, Fru-6P => UDP-MurNAc (M00995)
